A KEGG organism pathway
Organism: Arthrobacter zhangbolii (Prokaryotes > Bacteria > Actinomycetota > Arthrobacter)
Genes are placed on KEGG's reference pathway by orthology. The organism may not use every step.
Only part of this genome's gene assignments is listed here.

Genes:
  MUK71_16140: peptidoglycan-binding protein [K01448; EC 3.5.1.28]
  MUK71_00070: peptidylprolyl isomerase [K03767; EC 5.2.1.8]

This pathway is Cationic antimicrobial peptide (CAMP) resistance - Arthrobacter zhangbolii.
KEGG pathway azh01503
Class: Human Diseases > Drug resistance: antimicrobial

Cationic antimicrobial peptides (CAMPs) play an important role in host defense against microbial infection and are key components of the innate immune response. These are found among all classes of life ranging from prokaryotes to humans. In addition to the natural peptides, thousands of synthetic variants have been produced. CAMPs weaken the integrity of the bacterial inner and outer membranes and subsequently kill bacterial cells. On the other hand, bacteria have developed a number of mechanisms against CAMPs. These resistance mechanisms include decreased affinity to CAMPs by substitution of anionic cell surface constituents with cationic molecules; biosynthesis and crosslinking of cell envelope components; external trapping mechanisms that bind or neutralize the CAMPs by direct secretion of proteins, or the release of CAMPs binding molecules from the host cell surface; membrane efflux pumps; and production of peptidases.
